EMBL GEMs Shimazuella kribbensis DSM 45090: genome-scale metabolic model of Shimazuella kribbensis DSM 45090
Built automatically with CarveMe from the RefSeq genome (Machado et al. 2018, PMID 30192979).

The model has 1322 reactions, 961 metabolites and 646 genes. Metabolites by compartment: cytosol 697, extracellular space 137, periplasm 127.
The model file names no subsystems; reactions are grouped by the subsystem or pathway that their identifiers have in BiGG, VMH, KEGG or MetaCyc, so a group may be only a fragment of its pathway.

Subsystems (reactions, genes):
- Exchange and demand reactions: 137, 0
- Glycerophospholipid metabolism: 130, 16
- Cell Envelope Biosynthesis: 111, 39
- Cofactor and Prosthetic Group Biosynthesis: 93, 83
- Nucleotide Salvage Pathway: 81, 40
- Transport, Inner Membrane: 77, 37
- Transport: 75, 80
- Alternate Carbon Metabolism: 37, 33
- Membrane Lipid Metabolism: 34, 22
- Transport, extracellular: 33, 17
- Transport, Outer Membrane Porin: 32, 1
- Arginine and proline metabolism: 26, 28
- Amino acids and related molecules: 25, 24
- Methionine Metabolism: 22, 15
- Purine and Pyrimidine Biosynthesis: 20, 19
- Valine, leucine, and isoleucine metabolism: 19, 16
- Tyrosine, Tryptophan, and Phenylalanine Metabolism: 19, 25
- Reactions with no subsystem: 19, 18
- Glycolysis / Gluconeogenesis: 19, 21
- Inorganic Ion Transport and Metabolism: 18, 6
- Threonine and Lysine Metabolism: 14, 19
- Murein Recycling: 12, 7
- Membrane Metabolism: 12, 2
- Citric Acid Cycle: 11, 16
- Cysteine Metabolism: 11, 11
- Pentose phosphate pathway: 10, 9
- Oxidative Phosphorylation: 10, 17
- Histidine metabolism: 9, 8
- Folate Metabolism: 9, 5
- Pyruvate metabolism: 8, 8
- Glycine and Serine Metabolism: 8, 8
- Lipids: 7, 8
- Alanine and Aspartate Metabolism: 7, 12
- Carbohydrates and related molecules: 7, 8
- Valine, leucine and isoleucine degradation: 7, 7
- Murein Biosynthesis: 7, 5
- Fatty acid activation: 6, 3
- Aromatic Compounds Degradation, B Ketoadipate pathway: 5, 3
- Butanoate metabolism: 5, 3
- Nitrogen metabolism: 5, 3
- Methylglyoxal Metabolism: 5, 6
- Fatty Acid Metabolism: 5, 1
- Vitamins and Cofactor Biosynthesis: 5, 5
- Anaplerotic Reactions: 5, 5
- Membrane bioenergetics: 4, 8
- Pyrimidine metabolism: 4, 4
- NAD Metabolism: 4, 2
- Fatty Acid Degradation: 3, 7
- Lysine biosynthesis: 3, 2
- Nucleotide Metabolism: 3, 3
- Amino Acid Metabolism: 3, 3
- Glutamate metabolism: 3, 5
- Glucan Metabolism: 3, 1
- Glyoxylate and dicarboxylate metabolism: 3, 3
- Central Metabolism: 3, 4
- Fatty acid synthesis: 3, 2
- Transport, Outer Membrane: 2, 1
- Propanoate metabolism: 2, 5
- Glycerolipid metabolism: 2, 3
- Cellulose Metabolism: 2, 1
- Folate biosynthesis: 2, 2
- Riboflavin metabolism: 2, 3
- Polyprenyl Metabolism: 2, 1
- Energy Metabolism: 2, 0
- Respiratory chain: 2, 1
- Galactose metabolism: 2, 0
- ATP-driven transport: 2, 6
- Biomass and maintenance functions: 2, 3
- TCA cycle: 2, 3
- Sulfur metabolism: 2, 0
- Gluconeogenesis: 2, 0
- Nucleotides and nucleic acids: 2, 4
- Pentose and glucuronate interconversions: 2, 1
- Glycine, serine, alanine, and threonine metabolism: 2, 1
- Vitamins & Cofactor Biosynthesis: 1, 2
- Nucleotides: 1, 1
- Purine metabolism (De novo): 1, 2
- beta-Alanine metabolism: 1, 0
- Coenzymes and prosthetic groups: 1, 1
- Secondary transporters: 1, 0
- Other Amino Acid Metabolism: 1, 1
- UTP/CTP de novo Synthesis: 1, 1
- Fructose and mannose metabolism: 1, 2
- Phosphate and sulfur: 1, 0
- Glycine, serine and threonine metabolism: 1, 2
- One carbon pool by folate: 1, 2
- Calvin cycle/Pentose phosphate pathway: 1, 1
- Glutathione metabolism: 1, 1
- Terpenoid backbone biosynthesis: 1, 1
- Citrate cycle (TCA cycle): 1, 1
- Fatty acid elongation: 1, 2
- 1 2 Propanediol Catabolism: 1, 1
- Inositol Metabolism: 1, 1
- Nicotinate and nicotinamide metabolism: 1, 1
- Purine metabolism: 1, 1
- Photorespiration/Glyoxylate Degredation: 1, 2
- Aromatic Acid Breakdown: 1, 1
- Alternate Carbon source: 1, 0
- Alanine, aspartate and glutamate metabolism: 1, 1
- FUM transport: 1, 0
- Lipopolysaccharide biosynthesis: 1, 0
- Cofactor and Prosthetic Group Metabolism: 1, 5
- Tryptophan metabolism: 1, 3
- Aminosugar metabolism: 1, 2

Biomass reaction Biomass reaction: 0.000215957 10-Formyltetrahydrofolate + 0.497466 L-Alanine + 0.000215957 S-Adenosyl-L-methionine + 0.286451 L-Arginine + 0.233442 L-Asparagine + 0.233442 L-Aspartate + 52.4155 ATP + 0.00504062 Calcium + 0.00504062 Chloride + 0.000557809 Coenzyme A + 9.68419e-05 Co2+ + 0.129292 CTP + 0.000686609 Cu2+ + 0.0886878 L-Cysteine + 0.0253397 DATP + 0.0261638 DCTP + 0.0261638 DGTP + 0.0253397 DTTP + 0.000215957 Flavin adenine dinucleotide oxidized + 0.00650293 Fe2+ + 0.00756142 Fe3+ + 0.254849 L-Glutamine + 0.254849 L-Glutamate + 0.59329 Glycine + 0.208303 GTP + 47.0666 H2O + 0.0917461 L-Histidine + 0.281354 L-Isoleucine + 0.189029 Potassium + 0.436303 L-Leucine + 0.332324 L-Lysine + 0.148832 L-Methionine + 0.00840103 Magnesium + 0.000215957 5,10-Methylenetetrahydrofolate + 0.000669178 Mn2+ + 9.68419e-05 Menaquinol 8 + 0.00177318 Nicotinamide adenine dinucleotide + 0.000432883 Nicotinamide adenine dinucleotide phosphate + 0.179414 L-Phenylalanine + 0.214074 L-Proline + 0.000215957 Pyridoxal 5'-phosphate + 0.000215957 Riboflavin + 0.208977 L-Serine + 0.004201 Sulfate + 0.000215957 5,6,7,8-Tetrahydrofolate + 0.000215957 Thiamine diphosphate + 0.245675 L-Threonine + 0.0550478 L-Tryptophan + 0.133541 L-Tyrosine + 0.0968419 Undecaprenyl-diphospho-N-acetylmuramoyl-(N-acetylglucosamine)-L-ala-D-glu-meso-2,6-diaminopimeloyl-D-ala-D-ala + 0.139553 UTP + 0.409798 L-Valine + 0.000330231 Zinc => 52.2462 ADP + 52.2462 H+ + 52.242 Phosphate + 0.749462 Diphosphate